coenzyme A biosynthesis II (eukaryotic) in Chlorella ohadii
Subsystem of Chlorella Ohadii GEM (fayazsoleymani/c_ohadii_GEM), a genome-scale metabolic model of Chlorella ohadii. It holds 4 reactions and 4 genes.
The model file names no subsystems; reactions are grouped by the subsystem or pathway that their identifiers have in BiGG, VMH, KEGG or MetaCyc, so a group may be only a fragment of its pathway.

1. dephospho-CoA kinase, EC 2.7.1.24
   ATP + 3'-dephospho-CoA -> ADP + H+ + CoA  (mitochondrion)
   Genes: KAI7844500.1

2. phosphopantothenate--cysteine ligase (ATP);phosphopantothenoylcysteine synthetase;phosphopantothenate-cysteine ligase, EC 6.3.2.51
   (R)-4'-phosphopantothenate [cytoplasm] + L-cysteine [cytoplasm] + ATP [cytoplasm] + 4.58169e-05 prot_KAI7846072.1 [0] -> AMP [cytoplasm] + diphosphate [cytoplasm] + (R)-4'-phosphopantothenoyl-L-cysteine [cytoplasm] + H+ [cytoplasm]
   Genes: KAI7845347.1

3. phosphopantothenoylcysteine decarboxylase;4'-phosphopantothenoylcysteine decarboxylase, EC 4.1.1.36
   (R)-4'-phosphopantothenoyl-L-cysteine + H+ -> CO2 + 4'-phosphopantetheine  (cytoplasm)
   Genes: KAI7839067.1

4. pantetheine-phosphate adenylyltransferase;4'-phosphopantetheine adenylyltransferase;4'-phosphopantotheine adenylyltransferase, EC 2.7.7.3
   4'-phosphopantetheine [cytoplasm] + H+ [cytoplasm] + ATP [cytoplasm] + 0.000114351 prot_KAI7838795.1 [0] -> diphosphate [cytoplasm] + 3'-dephospho-CoA [cytoplasm]
   Genes: KAI7842602.1

Genes: KAI7839067.1, KAI7844500.1, KAI7845347.1, KAI7842602.1